Alanine, aspartate and glutamate metabolism - Nocardioides baekrokdamisoli
KEGG pathway nbe00250
Organism: Nocardioides baekrokdamisoli (Prokaryotes > Bacteria > Actinomycetota > Nocardioides)
Genes are placed on KEGG's reference pathway by orthology. The organism may not use every step.
Only part of this genome's gene assignments is listed here.
Class: Metabolism > Amino acid metabolism

GABA (gamma-Aminobutyrate) shunt (module M00027, partly present):
Step 1: L-Glutamate => 4-Aminobutanoate. Reaction R00261.
Step 2: 4-Aminobutanoate <=> Succinate semialdehyde. 4-Aminobutanoate + 2-Oxoglutarate <=> Succinate semialdehyde + L-Glutamate (R01648, EC 2.6.1.19). Catalysed by 4-aminobutyrate aminotransferase / (S)-3-amino-2-methylpropionate transaminase / 5-aminovalerate transaminase: gabT (Back2_10510).
Step 3: Succinate semialdehyde => Succinate. Succinate semialdehyde + NAD+ + H2O <=> Succinate + NADH + H+ (R00713, EC 1.2.1.16). Catalysed by succinate-semialdehyde dehydrogenase / glutarate-semialdehyde dehydrogenase: gabD2 (Back2_09530), Back2_10530, Back2_10590, gabD (Back2_27670). Alternatively: Succinate semialdehyde + NADP+ + H2O <=> Succinate + NADPH + H+ (R00714, EC 1.2.1.16, 1.2.1.79). Catalysed by succinate-semialdehyde dehydrogenase / glutarate-semialdehyde dehydrogenase: gabD2, Back2_10530, Back2_10590, gabD.

Further reactions:
- L-Glutamate <=> Ammonia + 2-Oxoglutarate. L-Glutamate + NAD+ + H2O <=> 2-Oxoglutarate + Ammonia + NADH + H+ (R00243, EC 1.4.1.3). Catalysed by glutamate dehydrogenase (NAD(P)+): gdhA (Back2_10520).
- L-Glutamate <=> Ammonia + 2-Oxoglutarate. L-Glutamate + NADP+ + H2O <=> 2-Oxoglutarate + Ammonia + NADPH + H+ (R00248, EC 1.4.1.13, 1.4.1.3). Catalysed by glutamate dehydrogenase (NAD(P)+): gdhA; glutamate synthase (NADPH) large chain: Back2_05360; glutamate synthase (NADPH) small chain: gltD (Back2_05350).
- L-Glutamine + 2-Oxoglutarate => L-Glutamate. 2 L-Glutamate + NADP+ <=> L-Glutamine + 2-Oxoglutarate + NADPH + H+ (R00114, EC 1.4.1.13). Catalysed by glutamate synthase (NADPH) large chain: Back2_05360; glutamate synthase (NADPH) small chain: gltD.
- L-Glutamate => L-Glutamine. ATP + L-Glutamate + Ammonia <=> ADP + Orthophosphate + L-Glutamine (R00253, EC 6.3.1.2). Catalysed by glutamine synthetase: glnA (Back2_00690), glnN (Back2_01020), Back2_29020.
- L-Glutamine => Ammonia + L-Glutamate. L-Glutamine + H2O <=> L-Glutamate + Ammonia (R00256, EC 3.5.1.2, 6.3.5.5). Catalysed by carbamoyl-phosphate synthase large subunit: carB (Back2_05760); carbamoyl-phosphate synthase small subunit: carA (Back2_05770); phosphoribosylformylglycinamidine synthase subunit PurQ / glutaminase: purQ (Back2_15260).
- L-Glutamine => Carbamoyl phosphate. 2 ATP + L-Glutamine + HCO3- + H2O <=> 2 ADP + Orthophosphate + L-Glutamate + Carbamoyl phosphate (R00575, EC 6.3.5.5). Catalysed by carbamoyl-phosphate synthase large subunit: carB; carbamoyl-phosphate synthase small subunit: carA.
- L-Glutamine => D-Glucosamine 6-phosphate. L-Glutamine + D-Fructose 6-phosphate <=> L-Glutamate + D-Glucosamine 6-phosphate (R00768, EC 2.6.1.16). Catalysed by glutamine---fructose-6-phosphate transaminase (isomerizing): glmS (Back2_11250).
- L-Glutamine => 5-Phosphoribosylamine. 5-Phosphoribosylamine + Diphosphate + L-Glutamate <=> L-Glutamine + 5-Phospho-alpha-D-ribose 1-diphosphate + H2O (R01072, EC 2.4.2.14). Catalysed by amidophosphoribosyltransferase: purF (Back2_15170).
- (S)-1-Pyrroline-5-carboxylate <=> L-Glutamate. (S)-1-Pyrroline-5-carboxylate + NAD+ + 2 H2O <=> L-Glutamate + NADH + H+ (R00707, EC 1.2.1.88). Catalysed by RHH-type transcriptional regulator, proline utilization regulon repressor / proline dehydrogenase / delta 1-pyrroline-5-carboxylate dehydrogenase: Back2_29390.
- (S)-1-Pyrroline-5-carboxylate <=> L-Glutamate. (S)-1-Pyrroline-5-carboxylate + NADP+ + 2 H2O <=> L-Glutamate + NADPH + H+ (R00708, EC 1.2.1.88). Catalysed by RHH-type transcriptional regulator, proline utilization regulon repressor / proline dehydrogenase / delta 1-pyrroline-5-carboxylate dehydrogenase: Back2_29390.
- Pyruvate => L-Alanine. L-Alanine + NAD+ + H2O <=> Pyruvate + Ammonia + NADH + H+ (R00396, EC 1.4.1.1). Catalysed by alanine dehydrogenase: ald (Back2_15390).
- L-Aspartate => Oxaloacetate. L-Aspartate + H2O + Oxygen <=> Oxaloacetate + Ammonia + Hydrogen peroxide (R00357, EC 1.4.3.16). Catalysed by L-aspartate oxidase: nadB (Back2_20830).
- L-Asparagine => L-Aspartate. L-Asparagine + H2O <=> L-Aspartate + Ammonia (R00485, EC 3.5.1.1). Catalysed by L-asparaginase: Back2_22440.
- L-Aspartate <=> D-Aspartate (R00491, EC 5.1.1.13). Catalysed by aspartate racemase: Back2_13340.
- L-Aspartate => N6-(1,2-Dicarboxyethyl)-AMP. GTP + IMP + L-Aspartate <=> GDP + Orthophosphate + N6-(1,2-Dicarboxyethyl)-AMP (R01135, EC 6.3.4.4). Catalysed by adenylosuccinate synthase: purA (Back2_15440).
- N6-(1,2-Dicarboxyethyl)-AMP => Fumarate. N6-(1,2-Dicarboxyethyl)-AMP <=> Fumarate + AMP (R01083, EC 4.3.2.2). Catalysed by adenylosuccinate lyase: purB (Back2_15330).
- L-Aspartate => N-Carbamoyl-L-aspartate. Carbamoyl phosphate + L-Aspartate <=> Orthophosphate + N-Carbamoyl-L-aspartate (R01397, EC 2.1.3.2). Catalysed by aspartate carbamoyltransferase catalytic subunit: pyrB (Back2_05840).
- L-Aspartate => N-(L-Arginino)succinate. ATP + L-Citrulline + L-Aspartate <=> AMP + Diphosphate + N-(L-Arginino)succinate (R01954, EC 6.3.4.5). Catalysed by argininosuccinate synthase: argG (Back2_26590).
- N-(L-Arginino)succinate => Fumarate. N-(L-Arginino)succinate <=> Fumarate + L-Arginine (R01086, EC 4.3.2.1). Catalysed by argininosuccinate lyase: argH (Back2_26600).
